# Phytohormone action > brassinosteroid > biosynthesis > steroid 3-dehydrogenase (CPD)

Organism: Amborella trichopoda
Source: MapMan bin assignment (PLAZA 5.0)

Genes assigned to this bin (1):
- ATR0618G040

Identifier: 11.3.1.2
Parent bin: Phytohormone action > brassinosteroid > biosynthesis
